One subsystem of Gut microbiome atlas model msp_1474, a genome-scale metabolic model of unclassified Bacteroidales (metagenomic species pangenome msp_1474): 3 reactions.
The model file names no subsystems; reactions are grouped by the subsystem or pathway that their identifiers have in BiGG, VMH, KEGG or MetaCyc, so a group may be only a fragment of its pathway.

reaction | equation | compartment | EC | gene rule | PMID
rxn07804 | 2 NADPH + 2 H+ + Trinitrotoluene => H2O + 2 NADP + 4-Hydroxylamino-2,6-dinitrotoluene | cytosol | 1.-.-.- | - | -
rxn07807 | 2 NADH + 2 H+ + Trinitrotoluene => H2O + 2 NAD + 4-Hydroxylamino-2,6-dinitrotoluene | cytosol | 1.-.-.- | - | -
rxn07832 | 2 NADH + 2 H+ + Trinitrotoluene <=> H2O + 2 NAD + 2-Hydroxylamino-4,6-dinitrotoluene | cytosol | 1.-.-.- | - | -

Subsystem: Nitrotoluene degradation